L-histidine biosynthesis in Amycolatopsis umgeniensis

Class: Amino-acid biosynthesis. Proteins placed by automatic annotation (unreviewed entries).

Sub-pathway: L-histidine from 5-phospho-alpha-D-ribose 1-diphosphate
Step 1 of 9: ATP phosphoribosyltransferase (EC 2.4.2.17). Genes: hisG (HDA45_008119, A0A841BHK6)
  1-(5-phospho-beta-D-ribosyl)-ATP + diphosphate = 5-phospho-alpha-D-ribose 1-diphosphate + ATP [RHEA:18473]
Step 2 of 9: phosphoribosyl-ATP diphosphatase (EC 3.6.1.31). Genes: hisE (HDA45_008118, A0A841BGK2)
  1-(5-phospho-beta-D-ribosyl)-ATP + H2O = 1-(5-phospho-beta-D-ribosyl)-5'-AMP + diphosphate + H(+) [RHEA:22828]
Step 3 of 9: phosphoribosyl-AMP cyclohydrolase (EC 3.5.4.19); phosphoribosyl-ATP diphosphatase (EC 3.6.1.31). Genes: hisI (HDA45_001584, A0A841AX01)
  1-(5-phospho-beta-D-ribosyl)-5'-AMP + H2O = 1-(5-phospho-beta-D-ribosyl)-5-[(5-phospho-beta-D-ribosylamino)methylideneamino]imidazole-4-carboxamide [RHEA:20049]
  1-(5-phospho-beta-D-ribosyl)-ATP + H2O = 1-(5-phospho-beta-D-ribosyl)-5'-AMP + diphosphate + H(+) [RHEA:22828]
Step 4 of 9: 1-(5-phosphoribosyl)-5-[(5-phosphoribosylamino)methylideneamino]imidazole-4-carboxamide isomerase (EC 5.3.1.16). Genes: hisA (HDA45_001599, A0A841AYQ8)
  1-(5-phospho-beta-D-ribosyl)-5-[(5-phospho-beta-D-ribosylamino)methylideneamino]imidazole-4-carboxamide = 5-[(5-phospho-1-deoxy-D-ribulos-1-ylimino)methylamino]-1-(5-phospho-beta-D-ribosyl)imidazole-4-carboxamide [RHEA:15469]
Step 5 of 9: imidazole glycerol-phosphate synthase (EC 4.3.2.10). Genes: hisF (HDA45_001586, A0A841ARN8)
  5-[(5-phospho-1-deoxy-D-ribulos-1-ylimino)methylamino]-1-(5-phospho-beta-D-ribosyl)imidazole-4-carboxamide + L-glutamine = D-erythro-1-(imidazol-4-yl)glycerol 3-phosphate + 5-amino-1-(5-phospho-beta-D-ribosyl)imidazole-4-carboxamide + L-glutamate + H(+) [RHEA:24793]
Step 5 of 9: imidazole glycerol-phosphate synthase (EC 4.3.2.10); glutaminase (EC 3.5.1.2). Genes: hisH (HDA45_001600, A0A841AX93)
  5-[(5-phospho-1-deoxy-D-ribulos-1-ylimino)methylamino]-1-(5-phospho-beta-D-ribosyl)imidazole-4-carboxamide + L-glutamine = D-erythro-1-(imidazol-4-yl)glycerol 3-phosphate + 5-amino-1-(5-phospho-beta-D-ribosyl)imidazole-4-carboxamide + L-glutamate + H(+) [RHEA:24793]
  L-glutamine + H2O = L-glutamate + NH4(+) [RHEA:15889]
Step 6 of 9: imidazoleglycerol-phosphate dehydratase (EC 4.2.1.19). Genes: hisB (HDA45_001613, A0A841AUE5)
  D-erythro-1-(imidazol-4-yl)glycerol 3-phosphate = 3-(imidazol-4-yl)-2-oxopropyl phosphate + H2O [RHEA:11040]
Step 7 of 9: histidinol-phosphate transaminase (EC 2.6.1.9). Genes: hisC (HDA45_001614, A0A841AX35)
  L-histidinol phosphate + 2-oxoglutarate = 3-(imidazol-4-yl)-2-oxopropyl phosphate + L-glutamate [RHEA:23744]
Step 8 of 9: histidinol-phosphatase (EC 3.1.3.15); inositol-phosphate phosphatase (EC 3.1.3.25). Genes: HDA45_005182 (A0A841B8D3)
  L-histidinol phosphate + H2O = L-histidinol + phosphate [RHEA:14465]
  a myo-inositol phosphate + H2O = myo-inositol + phosphate [RHEA:24056]
Step 9 of 9: histidinol dehydrogenase (EC 1.1.1.23). Genes: hisD (HDA45_001615, A0A841AZL0)
  L-histidinol + 2 NAD(+) + H2O = L-histidine + 2 NADH + 3 H(+) [RHEA:20641]
